Glutathione metabolism in Nyctiprogne leucopyga

Class: Sulfur metabolism. Proteins placed by automatic annotation (unreviewed entries).

Member: gamma-glutamyltransferase (EC 2.3.2.2); glutathione gamma-glutamate hydrolase (EC 3.4.19.13). Genes: Ggt1 (NYCLEU_R01099, A0A7L4CE16)
  an N-terminal (5-L-glutamyl)-[peptide] + an alpha-amino acid = 5-L-glutamyl amino acid + an N-terminal L-alpha-aminoacyl-[peptide] [RHEA:23904]
  an S-substituted glutathione + H2O = an S-substituted L-cysteinylglycine + L-glutamate [RHEA:59468]
  glutathione + H2O = L-cysteinylglycine + L-glutamate [RHEA:28807]
Member: glutathione gamma-glutamate hydrolase (EC 3.4.19.13); gamma-glutamyltransferase (EC 2.3.2.2); leukotriene-C4 hydrolase (EC 3.4.19.14). Genes: Ggt5 (NYCLEU_R05277, A0A7L4CF06)
  glutathione + H2O = L-cysteinylglycine + L-glutamate [RHEA:28807]
  an N-terminal (5-L-glutamyl)-[peptide] + an alpha-amino acid = 5-L-glutamyl amino acid + an N-terminal L-alpha-aminoacyl-[peptide] [RHEA:23904]
  an S-substituted glutathione + H2O = an S-substituted L-cysteinylglycine + L-glutamate [RHEA:59468]
  leukotriene C4 + H2O = leukotriene D4 + L-glutamate [RHEA:31563]
  S-[(2E,6E,10E)-geranylgeranyl]-L-glutathione + H2O = S-[(2E,6E,10E)-geranylgeranyl]-L-cysteinylglycine + L-glutamate [RHEA:65120]
